Isoprenoid biosynthesis in Butyricimonas faecalis H184

Genome GCF_003991565.1 (Bacteroidota); 10 of 18 orthologous groups present.

- GlpA, Glycerol-3-phosphate dehydrogenase (COG0578; EC 1.1.5.3): D8S85_RS10375 (WP_106480646.1, 525 aa), D8S85_RS18540 (WP_106481940.1, 541 aa)
- GpsA, Glycerol-3-phosphate dehydrogenase (COG0240; EC 1.1.1.94): D8S85_RS18860 (WP_106482035.1, 334 aa)
- Idi, Isopentenyldiphosphate isomerase (COG1443; EC 5.3.3.2): D8S85_RS04710 (WP_228423378.1, 178 aa)
- Dxr, 1-deoxy-D-xylulose 5-phosphate reductoisomerase (COG0743; EC 1.1.1.267): D8S85_RS20485 (WP_106624144.1, 386 aa)
- IspA, Geranylgeranyl pyrophosphate synthase (COG0142; EC 2.5.1.10): D8S85_RS13510 (WP_106625105.1, 324 aa)
- IspD, 2-C-methyl-D-erythritol 4-phosphate cytidylyltransferase (COG1211; EC 2.7.7.60): D8S85_RS08615 (WP_106480349.1, 233 aa)
- IspE, 4-diphosphocytidyl-2-C-methyl-D-erythritol 2-phosphate synthase (COG1947; EC 2.7.1.148): D8S85_RS04945 (WP_106479835.1, 48 aa), D8S85_RS04965 (WP_106624983.1, 271 aa)
- IspF, 2-C-methyl-D-erythritol 2,4-cyclodiphosphate synthase (COG0245; EC 4.6.1.12): D8S85_RS09270 (WP_106625054.1, 159 aa)
- IspG, 4-hydroxy-3-methylbut-2-enyl diphosphate synthase IspG/GcpE (COG0821; EC 1.17.7.1;EC 1.17.7.3): D8S85_RS17115 (WP_106481516.1, 618 aa)
- IspH, 4-Hydroxy-3-methylbut-2-enyl diphosphate reductase IspH (COG0761; EC 1.17.7.4): D8S85_RS20710 (WP_106624182.1, 283 aa)
Not found in this genome: DAK1 (COG2376), GldA (COG0371), PksG (COG3425), HMG1 (COG1257), ERG12 (COG1577), ERG8 (COG3890), MVD1 (COG3407), LldD (COG1304)
